A KEGG organism pathway
Organism: Cronobacter malonaticus LMG 23826 (Prokaryotes > Bacteria > Enterobacteria > Cronobacter)
The steps and any description are KEGG's general ones. This genome's genes are matched to them by orthology.

[Reaction sequence 1]
1) L-Aspartate => 4-Phospho-L-aspartate. ATP + L-Aspartate <=> ADP + 4-Phospho-L-aspartate (R00480, EC 2.7.2.4). Catalysed by aspartate kinase: AFK66_002010; bifunctional aspartokinase / homoserine dehydrogenase 1: thrA (AFK66_016535); bifunctional aspartokinase / homoserine dehydrogenase 2: metL (AFK66_019070).
2) 4-Phospho-L-aspartate => L-Aspartate 4-semialdehyde. L-Aspartate 4-semialdehyde + Orthophosphate + NADP+ <=> 4-Phospho-L-aspartate + NADPH + H+ (R02291, EC 1.2.1.11). Catalysed by aspartate-semialdehyde dehydrogenase: AFK66_001250.
3) L-Aspartate 4-semialdehyde <=> L-Homoserine. L-Homoserine + NAD+ <=> L-Aspartate 4-semialdehyde + NADH + H+ (R01773, EC 1.1.1.3). Catalysed by bifunctional aspartokinase / homoserine dehydrogenase 1: thrA; bifunctional aspartokinase / homoserine dehydrogenase 2: metL. Alternatively: L-Homoserine + NADP+ <=> L-Aspartate 4-semialdehyde + NADPH + H+ (R01775, EC 1.1.1.3). Catalysed by bifunctional aspartokinase / homoserine dehydrogenase 1: thrA; bifunctional aspartokinase / homoserine dehydrogenase 2: metL.
4) L-Homoserine => O-Phospho-L-homoserine. ATP + L-Homoserine <=> ADP + O-Phospho-L-homoserine (R01771, EC 2.7.1.39). Catalysed by homoserine kinase: AFK66_016530.
5) O-Phospho-L-homoserine => L-Threonine. O-Phospho-L-homoserine + H2O <=> L-Threonine + Orthophosphate (R01466, EC 4.2.3.1). Catalysed by threonine synthase: AFK66_016525.

[Reaction sequence 2]
1) 3-Phospho-D-glycerate <=> 3-Phosphonooxypyruvate. 3-Phospho-D-glycerate + NAD+ <=> 3-Phosphonooxypyruvate + NADH + H+ (R01513, EC 1.1.1.95). Catalysed by D-3-phosphoglycerate dehydrogenase / 2-oxoglutarate reductase: AFK66_003285.
2) 3-Phosphonooxypyruvate <=> O-Phospho-L-serine. O-Phospho-L-serine + 2-Oxoglutarate <=> 3-Phosphonooxypyruvate + L-Glutamate (R04173, EC 2.6.1.52). Catalysed by phosphoserine aminotransferase: AFK66_012710.
3) O-Phospho-L-serine => L-Serine. O-Phospho-L-serine + H2O <=> L-Serine + Orthophosphate (R00582, EC 3.1.3.3). Catalysed by phosphoserine phosphatase: serB (AFK66_016680).

[Reaction sequence 3]
1) Choline => Betaine aldehyde. Choline + Acceptor <=> Betaine aldehyde + Reduced acceptor (R01025, EC 1.1.99.1). Catalysed by choline dehydrogenase: AFK66_010765.
2) Betaine aldehyde => Betaine. Betaine aldehyde + NAD+ + H2O <=> Betaine + NADH + 2 H+ (R02565, EC 1.2.1.8). Catalysed by betaine-aldehyde dehydrogenase: AFK66_010760. Alternatively: Betaine aldehyde + NADP+ + H2O <=> Betaine + NADPH + 2 H+ (R02566, EC 1.2.1.8). Catalysed by betaine-aldehyde dehydrogenase: AFK66_010760.

[Reaction sequence 4]
1) Glycine + Lipoylprotein <=> [Protein]-S8-aminomethyldihydrolipoyllysine + CO2 (R03425, EC 1.4.4.2). Catalysed by glycine cleavage system P protein (glycine dehydrogenase): AFK66_003335.
2) [Protein]-S8-aminomethyldihydrolipoyllysine + Tetrahydrofolate <=> Dihydrolipoylprotein + 5,10-Methylenetetrahydrofolate + Ammonia (R04125, EC 2.1.2.10). Catalysed by glycine cleavage system T protein (aminomethyltransferase): gcvT (AFK66_003325).
3) Dihydrolipoylprotein => Lipoylprotein. Dihydrolipoylprotein + NAD+ <=> Lipoylprotein + NADH + H+ (R03815, EC 1.8.1.4). Catalysed by dihydrolipoyl dehydrogenase: AFK66_015950.
4) From the substrate of step 2: Glycine + Tetrahydrofolate => Ammonia + 5,10-Methylenetetrahydrofolate. Glycine + Tetrahydrofolate + NAD+ <=> 5,10-Methylenetetrahydrofolate + Ammonia + CO2 + NADH + H+ (R01221, EC 1.4.1.27). Catalysed by glycine cleavage system P protein (glycine dehydrogenase): AFK66_003335; dihydrolipoyl dehydrogenase: AFK66_015950; glycine cleavage system T protein (aminomethyltransferase): gcvT; glycine cleavage system H protein: AFK66_003330.

[Reaction sequence 5]
1) L-Serine + L-Homocysteine => L-Cystathionine. L-Serine + L-Homocysteine <=> L-Cystathionine + H2O (R01290, EC 4.2.1.22). Catalysed by cystathionine beta-synthase: AFK66_014265.
2) L-Cystathionine <=> L-Cysteine. L-Cystathionine + H2O <=> L-Cysteine + Ammonia + 2-Oxobutanoate (R01001, EC 4.4.1.1). Catalysed by cystathionine gamma-lyase: AFK66_014260.

[Further reactions]
* Glycine <=> L-Serine. 5,10-Methylenetetrahydrofolate + Glycine + H2O <=> Tetrahydrofolate + L-Serine (R00945, EC 2.1.2.1). Catalysed by glycine hydroxymethyltransferase: AFK66_004515.
* L-Serine => Pyruvate. L-Serine <=> Pyruvate + Ammonia (R00220, EC 4.3.1.17, 4.3.1.19). Catalysed by L-serine dehydratase: AFK66_003690, AFK66_007880; threonine dehydratase: AFK66_018895.
* L-Threonine <=> Glycine. L-Threonine <=> Glycine + Acetaldehyde (R00751, EC 4.1.2.48). Catalysed by threonine aldolase: AFK66_012850.
* Glycine <=> L-2-Amino-3-oxobutanoic acid. Acetyl-CoA + Glycine <=> CoA + L-2-Amino-3-oxobutanoic acid (R00371, EC 2.3.1.29). Catalysed by glycine C-acetyltransferase: AFK66_000445.
* Glycine <=> L-Allothreonine. L-Allothreonine <=> Glycine + Acetaldehyde (R06171, EC 4.1.2.48). Catalysed by threonine aldolase: AFK66_012850.
* L-Allothreonine => L-2-Amino-3-oxobutanoic acid. L-Allothreonine + NADP+ <=> L-2-Amino-3-oxobutanoic acid + NADPH + H+ (R10851, EC 1.1.1.381). Catalysed by 3-hydroxy acid dehydrogenase / malonic semialdehyde reductase: AFK66_009465.
* L-Threonine => 2-Oxobutanoate. L-Threonine <=> 2-Oxobutanoate + Ammonia (R00996, EC 4.3.1.19). Catalysed by threonine dehydratase: AFK66_018895.
* L-Threonine => L-2-Amino-3-oxobutanoic acid. L-Threonine + NAD+ <=> L-2-Amino-3-oxobutanoic acid + NADH + H+ (R01465, EC 1.1.1.103). Catalysed by threonine 3-dehydrogenase: tdh (AFK66_000450).
* L-Serine <=> D-Serine (R00589, EC 5.1.1.10). Catalysed by amino-acid racemase: AFK66_003485.
* L-Serine => L-Cysteine. L-Serine + Hydrogen sulfide <=> L-Cysteine + H2O (R00891, EC 4.2.1.22). Catalysed by cystathionine beta-synthase: AFK66_014265.
* L-Serine => Phosphatidylserine. CDP-diacylglycerol + L-Serine <=> CMP + Phosphatidylserine (R01800, EC 2.7.8.8). Catalysed by CDP-diacylglycerol---serine O-phosphatidyltransferase: pssA (AFK66_004350).
* L-Serine => L-Tryptophan. L-Serine + Indoleglycerol phosphate <=> L-Tryptophan + D-Glyceraldehyde 3-phosphate + H2O (R02722, EC 4.2.1.20). Catalysed by tryptophan synthase alpha chain: AFK66_008445; tryptophan synthase beta chain: AFK66_008450.
* D-Glycerate <=> Hydroxypyruvate. D-Glycerate + NAD+ <=> Hydroxypyruvate + NADH + H+ (R01388, EC 1.1.1.81). Catalysed by glyoxylate/hydroxypyruvate/2-ketogluconate reductase: AFK66_000750; glyoxylate/hydroxypyruvate reductase: ghrA (AFK66_022495).
* D-Glycerate <=> Hydroxypyruvate. D-Glycerate + NADP+ <=> Hydroxypyruvate + NADPH + H+ (R01392, EC 1.1.1.79, 1.1.1.81). Catalysed by glyoxylate/hydroxypyruvate/2-ketogluconate reductase: AFK66_000750; glyoxylate/hydroxypyruvate reductase: ghrA.
* D-Glycerate => 2-Phospho-D-glycerate. D-Glycerate + ATP <=> 2-Phospho-D-glycerate + ADP (R08572, EC 2.7.1.165). Catalysed by glycerate 2-kinase: AFK66_014365.
* 2-Phospho-D-glycerate <=> 3-Phospho-D-glycerate (R01518, EC 5.4.2.11, 5.4.2.12). Catalysed by 2,3-bisphosphoglycerate-dependent phosphoglycerate mutase: gpmA (AFK66_013430); 2,3-bisphosphoglycerate-independent phosphoglycerate mutase: AFK66_000470; 2,3-bisphosphoglycerate-dependent phosphoglycerate mutase: AFK66_016575.

Name of this pathway: Glycine, serine and threonine metabolism - Cronobacter malonaticus LMG 23826
KEGG pathway cmj00260
Class: Metabolism > Amino acid metabolism

[Modules complete in this genome]
* Serine biosynthesis, glycerate-3P => serine (M00020)
* Cysteine biosynthesis, homocysteine + serine => cysteine (M00338)
* Threonine biosynthesis, aspartate => homoserine => threonine (M00018)
* Betaine biosynthesis, choline => betaine (M00555)
* Glycine cleavage system (M00621)
